# Nutrient uptake > metal homeostasis > iron > regulation

Organism: Fragaria vesca
Source: MapMan bin assignment (PLAZA 5.0)

Nutrient uptake > metal homeostasis > iron > regulation > iron-binding sensor (HRZ/BRUTUS) (3):
- FvH4_4g26990
- FvH4_7g05930
- FvH4_5g11860

Nutrient uptake > metal homeostasis > iron > regulation > signal transduction factor (PRI1) (3):
FvH4_3g21720, FvH4_3g02910, FvH4_4g03420

Nutrient uptake > metal homeostasis > iron > regulation > IRT1-ubiquitin ligase (IDF1) (1):
- FvH4_4g08660

Nutrient uptake > metal homeostasis > iron > regulation > iron homeostasis regulator (POPEYE) (3):
FvH4_5g15171, FvH4_2g02000, FvH4_1g11770

Nutrient uptake > metal homeostasis > iron > regulation > iron uptake regulator (FIT) (2):
FvH4_3g30650 FvH4_3g30660

Nutrient uptake > metal homeostasis > iron > regulation > bHLH-Ib-class iron/copper homeostasis regulator (2):
- FvH4_2g11650
- FvH4_7g03950

Nutrient uptake > metal homeostasis > iron > regulation > bHLH-IVa-class iron homeostasis regulator (3):
FvH4_1g18740, FvH4_1g18750, FvH4_2g02340

Identifier: 25.4.2.1
Parent bin: Nutrient uptake > metal homeostasis > iron
Child terms with annotated genes: Nutrient uptake > metal homeostasis > iron > regulation > iron-binding sensor (HRZ/BRUTUS) (3); Nutrient uptake > metal homeostasis > iron > regulation > signal transduction factor (PRI1) (3); Nutrient uptake > metal homeostasis > iron > regulation > IRT1-ubiquitin ligase (IDF1) (1); Nutrient uptake > metal homeostasis > iron > regulation > iron homeostasis regulator (POPEYE) (3); Nutrient uptake > metal homeostasis > iron > regulation > iron uptake regulator (FIT) (2); Nutrient uptake > metal homeostasis > iron > regulation > bHLH-Ib-class iron/copper homeostasis regulator (2); Nutrient uptake > metal homeostasis > iron > regulation > bHLH-IVa-class iron homeostasis regulator (3)
